Pathway: Streptomycin biosynthesis - Roseburia rectibacter
KEGG pathway rrk00521
Organism: Roseburia rectibacter (Prokaryotes > Bacteria > Clostridia > Roseburia)
The steps and any description are KEGG's general ones. This genome's genes are matched to them by orthology.
Class: Metabolism > Biosynthesis of other secondary metabolites

Streptomycin is an aminocyclitol-aminoglycoside antibiotic produced by Streptomyces griseus. Streptomycin consists of aminocyclitol (streptidine), 6-deoxyhexose (streptose), and N-methyl-L-glucosamine moieties, which are formed by independent biosynthetic pathways. All of the moieties are derived from D-glucose. The streptidine moiety is synthesized via myo-inositol, which is then oxidized at C-1 and transaminated to give scyllo-inosamine. After phosphorylation, the compound is transamidinated by arginine. The same procedure is repeated at the C-3 position. The streptose moiety is made from D-glucose via a dTDP-glucose pathway. The exact biosynthetic route for the N-methyl-L-glucosamine moiety is unknown, though the biosynthetic gene cluster have been proposed.

dTDP-L-Rha biosynthesis, Glc-1P => dTDP-L-Rha (module M00793, complete in this genome)
(1) D-Glucose 1-phosphate => dTDP-glucose. dTTP + D-Glucose 1-phosphate <=> Diphosphate + dTDP-glucose (R02328, EC 2.7.7.24). Catalysed by glucose-1-phosphate thymidylyltransferase: rfbA (H8S51_015740).
(2) dTDP-glucose => dTDP-4-oxo-6-deoxy-D-glucose. dTDP-glucose <=> dTDP-4-oxo-6-deoxy-D-glucose + H2O (R06513, EC 4.2.1.46). Catalysed by dTDP-glucose 4,6-dehydratase: rfbB (H8S51_015745).
(3) dTDP-4-oxo-6-deoxy-D-glucose <=> dTDP-4-dehydro-beta-L-rhamnose (R06514, EC 5.1.3.13). Catalysed by dTDP-4-dehydrorhamnose 3,5-epimerase: rfbC (H8S51_015735).
(4) dTDP-4-dehydro-beta-L-rhamnose => dTDP-L-rhamnose. dTDP-L-rhamnose + NADP+ <=> dTDP-4-dehydro-beta-L-rhamnose + NADPH + H+ (R02777, EC 1.1.1.133). Catalysed by dTDP-4-dehydrorhamnose reductase: rfbD (H8S51_015755).

Further reactions
- D-Glucose 1-phosphate <=> D-Glucose 6-phosphate (R08639, EC 5.4.2.2). Catalysed by phosphoglucomutase: H8S51_003515, H8S51_013975.
- 1D-myo-Inositol 3-phosphate => myo-Inositol. 1D-myo-Inositol 3-phosphate + H2O <=> myo-Inositol + Orthophosphate (R01187, EC 3.1.3.25). Catalysed by myo-inositol-1(or 4)-monophosphatase: H8S51_013595.
- D-Glucose => D-Glucose 6-phosphate. ATP + D-Glucose <=> ADP + D-Glucose 6-phosphate (R00299, EC 2.7.1.2). Catalysed by glucokinase: H8S51_017620, H8S51_017745.

Modules complete in this genome
- dTDP-L-Rha biosynthesis, Glc-1P => dTDP-L-Rha (M00793)
